Vitamin digestion and absorption - Vespa crabro (European hornet)
KEGG pathway vcrb04977
Organism: Vespa crabro (European hornet) (Eukaryotes > Animals > Insects > Hymenoptera)
Derived from the reference map by orthology, which does not show that the pathway is active here.
Class: Organismal Systems > Digestive system

Vitamins are a diverse and chemically unrelated group of organic substances that share a common feature of being essential for normal health and well-being. They catalyze numerous biochemical reactions. Because humans and other mammals cannot synthesize these compounds (except for some synthesis of niacin), they must obtain them from exogenous sources via intestinal absorption. Vitamins are classified based on their solubility in water or fat. Most of the water-soluble vitamins are transported across the small intestinal membrane by carrier-mediated mechanisms, but vitamin B12, cobalamin, is transported by a receptor-mediated mechanism. Intestinal absorption of fat-soluble vitamins requires all of the processes needed for fat absorption. After digestion, these vitamins and the products of pancreatic hydrolysis of triglycerides (TG) are emulsified by bile salts to form mixed micelles which are taken up by intestinal enterocytes and incorporated into chylomicrons (CM). CM are then secreted into the lymphatic system, and finally moves into the plasma.

## Interactions and regulation (reference wiring, genes placed by orthology)
- Cubn binds Amnionless.
- Cyanocobalamin/Methylcobalamin/Cobamide coenzyme binds Cubn.

## Genes
- Cubn (124426463): cubilin-like [K14616]
- Amnionless (124425045): protein amnionless [K18259]
- MRP (124432148): multidrug resistance-associated protein 1 isoform X1 [K05665; EC 7.6.2.3]
